Fatty acid biosynthesis in Laodelphax striatellus

Class: Lipid metabolism. Proteins placed by automatic annotation (unreviewed entries).

Member: 3-hydroxyacyl-[acyl-carrier-protein] dehydratase (EC 4.2.1.59); 3-oxoacyl-[acyl-carrier-protein] reductase (EC 1.1.1.100); beta-ketoacyl-[acyl-carrier-protein] synthase I (EC 2.3.1.41); enoyl-[acyl-carrier-protein] reductase (NADPH, Re-specific) (EC 1.3.1.39); enoyl-[acyl-carrier-protein] reductase (EC 1.3.1.104); oleoyl-[acyl-carrier-protein] hydrolase (EC 3.1.2.14); [acyl-carrier-protein] S-acetyltransferase (EC 2.3.1.38). Genes: LSTR_LSTR007045 (A0A482WJG3)
  a (3R)-hydroxyacyl-[ACP] = a (2E)-enoyl-[ACP] + H2O [RHEA:13097]
  (3R)-hydroxydecanoyl-[ACP] = (2E)-decenoyl-[ACP] + H2O [RHEA:41860]
  a (3R)-hydroxyacyl-[ACP] + NADP(+) = a 3-oxoacyl-[ACP] + NADPH + H(+) [RHEA:17397]
  a fatty acyl-[ACP] + malonyl-[ACP] + H(+) = a 3-oxoacyl-[ACP] + holo-[ACP] + CO2 [RHEA:22836]
  hexanoyl-[ACP] + malonyl-[ACP] + H(+) = 3-oxooctanoyl-[ACP] + holo-[ACP] + CO2 [RHEA:41836]
  decanoyl-[ACP] + malonyl-[ACP] + H(+) = 3-oxododecanoyl-[ACP] + holo-[ACP] + CO2 [RHEA:41868]
  octanoyl-[ACP] + malonyl-[ACP] + H(+) = 3-oxodecanoyl-[ACP] + holo-[ACP] + CO2 [RHEA:41852]
  tetradecanoyl-[ACP] + malonyl-[ACP] + H(+) = 3-oxohexadecanoyl-[ACP] + holo-[ACP] + CO2 [RHEA:41900]
  dodecanoyl-[ACP] + malonyl-[ACP] + H(+) = 3-oxotetradecanoyl-[ACP] + holo-[ACP] + CO2 [RHEA:41884]
  butanoyl-[ACP] + malonyl-[ACP] + H(+) = 3-oxohexanoyl-[ACP] + holo-[ACP] + CO2 [RHEA:41820]
  a 2,3-saturated acyl-[ACP] + NADP(+) = a (2E)-enoyl-[ACP] + NADPH + H(+) [RHEA:22564]
  (3R)-hydroxyhexadecanoyl-[ACP] = (2E)-hexadecenoyl-[ACP] + H2O [RHEA:41908]
  3-oxooctanoyl-[ACP] + NADPH + H(+) = (3R)-hydroxyoctanoyl-[ACP] + NADP(+) [RHEA:41840]
  (3R)-hydroxytetradecanoyl-[ACP] = (2E)-tetradecenoyl-[ACP] + H2O [RHEA:41892]
  3-oxohexanoyl-[ACP] + NADPH + H(+) = (3R)-hydroxyhexanoyl-[ACP] + NADP(+) [RHEA:41824]
  hexadecanoyl-[ACP] + malonyl-[ACP] + H(+) = 3-oxooctadecanoyl-[ACP] + holo-[ACP] + CO2 [RHEA:41916]
  (3R)-hydroxyoctanoyl-[ACP] = (2E)-octenoyl-[ACP] + H2O [RHEA:41844]
  3-oxobutanoyl-[ACP] + NADPH + H(+) = (3R)-hydroxybutanoyl-[ACP] + NADP(+) [RHEA:41804]
  (3R)-hydroxyhexanoyl-[ACP] = (2E)-hexenoyl-[ACP] + H2O [RHEA:41828]
  3-oxodecanoyl-[ACP] + NADPH + H(+) = (3R)-hydroxydecanoyl-[ACP] + NADP(+) [RHEA:41856]
  (3R)-hydroxybutanoyl-[ACP] = (2E)-butenoyl-[ACP] + H2O [RHEA:41808]
  (2E)-butenoyl-[ACP] + NADPH + H(+) = butanoyl-[ACP] + NADP(+) [RHEA:41812]
  3-oxohexadecanoyl-[ACP] + NADPH + H(+) = (3R)-hydroxyhexadecanoyl-[ACP] + NADP(+) [RHEA:41904]
  (3R)-hydroxydodecanoyl-[ACP] = (2E)-dodecenoyl-[ACP] + H2O [RHEA:41876]
  3-oxooctadecanoyl-[ACP] + NADPH + H(+) = (3R)-hydroxyoctadecanoyl-[ACP] + NADP(+) [RHEA:41920]
  (2E)-decenoyl-[ACP] + NADPH + H(+) = decanoyl-[ACP] + NADP(+) [RHEA:41864]
  (2E)-dodecenoyl-[ACP] + NADPH + H(+) = dodecanoyl-[ACP] + NADP(+) [RHEA:41880]
  hexadecanoyl-[ACP] + H2O = hexadecanoate + holo-[ACP] + H(+) [RHEA:41932]
  tetradecanoyl-[ACP] + H2O = tetradecanoate + holo-[ACP] + H(+) [RHEA:30123]
  (2E)-octadecenoyl-[ACP] + NADPH + H(+) = octadecanoyl-[ACP] + NADP(+) [RHEA:41928]
  (2E)-octenoyl-[ACP] + NADPH + H(+) = octanoyl-[ACP] + NADP(+) [RHEA:41848]
  (3R)-hydroxyoctadecanoyl-[ACP] = (2E)-octadecenoyl-[ACP] + H2O [RHEA:41924]
  (2E)-tetradecenoyl-[ACP] + NADPH + H(+) = tetradecanoyl-[ACP] + NADP(+) [RHEA:41896]
  holo-[ACP] + acetyl-CoA = acetyl-[ACP] + CoA [RHEA:41788]
  (2E)-hexenoyl-[ACP] + NADPH + H(+) = hexanoyl-[ACP] + NADP(+) [RHEA:41832]
  (2E)-hexadecenoyl-[ACP] + NADPH + H(+) = hexadecanoyl-[ACP] + NADP(+) [RHEA:41912]
  3-oxododecanoyl-[ACP] + NADPH + H(+) = (3R)-hydroxydodecanoyl-[ACP] + NADP(+) [RHEA:41872]
  acetyl-[ACP] + malonyl-[ACP] + H(+) = 3-oxobutanoyl-[ACP] + holo-[ACP] + CO2 [RHEA:41800]
  3-oxotetradecanoyl-[ACP] + NADPH + H(+) = (3R)-hydroxytetradecanoyl-[ACP] + NADP(+) [RHEA:41888]
Member: 3-hydroxyacyl-[acyl-carrier-protein] dehydratase (EC 4.2.1.59); 3-oxoacyl-[acyl-carrier-protein] reductase (EC 1.1.1.100); beta-ketoacyl-[acyl-carrier-protein] synthase I (EC 2.3.1.41); enoyl-[acyl-carrier-protein] reductase (NADPH, Re-specific) (EC 1.3.1.39); enoyl-[acyl-carrier-protein] reductase (EC 1.3.1.104); oleoyl-[acyl-carrier-protein] hydrolase (EC 3.1.2.14); [acyl-carrier-protein] S-acetyltransferase (EC 2.3.1.38). Genes: LSTR_LSTR010120 (A0A482WIX9)
  a (3R)-hydroxyacyl-[ACP] = a (2E)-enoyl-[ACP] + H2O [RHEA:13097]
  (3R)-hydroxydecanoyl-[ACP] = (2E)-decenoyl-[ACP] + H2O [RHEA:41860]
  a (3R)-hydroxyacyl-[ACP] + NADP(+) = a 3-oxoacyl-[ACP] + NADPH + H(+) [RHEA:17397]
  a fatty acyl-[ACP] + malonyl-[ACP] + H(+) = a 3-oxoacyl-[ACP] + holo-[ACP] + CO2 [RHEA:22836]
  dodecanoyl-[ACP] + malonyl-[ACP] + H(+) = 3-oxotetradecanoyl-[ACP] + holo-[ACP] + CO2 [RHEA:41884]
  tetradecanoyl-[ACP] + malonyl-[ACP] + H(+) = 3-oxohexadecanoyl-[ACP] + holo-[ACP] + CO2 [RHEA:41900]
  decanoyl-[ACP] + malonyl-[ACP] + H(+) = 3-oxododecanoyl-[ACP] + holo-[ACP] + CO2 [RHEA:41868]
  hexanoyl-[ACP] + malonyl-[ACP] + H(+) = 3-oxooctanoyl-[ACP] + holo-[ACP] + CO2 [RHEA:41836]
  octanoyl-[ACP] + malonyl-[ACP] + H(+) = 3-oxodecanoyl-[ACP] + holo-[ACP] + CO2 [RHEA:41852]
  butanoyl-[ACP] + malonyl-[ACP] + H(+) = 3-oxohexanoyl-[ACP] + holo-[ACP] + CO2 [RHEA:41820]
  a 2,3-saturated acyl-[ACP] + NADP(+) = a (2E)-enoyl-[ACP] + NADPH + H(+) [RHEA:22564]
  (3R)-hydroxyhexadecanoyl-[ACP] = (2E)-hexadecenoyl-[ACP] + H2O [RHEA:41908]
  3-oxohexanoyl-[ACP] + NADPH + H(+) = (3R)-hydroxyhexanoyl-[ACP] + NADP(+) [RHEA:41824]
  hexadecanoyl-[ACP] + malonyl-[ACP] + H(+) = 3-oxooctadecanoyl-[ACP] + holo-[ACP] + CO2 [RHEA:41916]
  3-oxooctanoyl-[ACP] + NADPH + H(+) = (3R)-hydroxyoctanoyl-[ACP] + NADP(+) [RHEA:41840]
  3-oxohexadecanoyl-[ACP] + NADPH + H(+) = (3R)-hydroxyhexadecanoyl-[ACP] + NADP(+) [RHEA:41904]
  (3R)-hydroxytetradecanoyl-[ACP] = (2E)-tetradecenoyl-[ACP] + H2O [RHEA:41892]
  (3R)-hydroxyhexanoyl-[ACP] = (2E)-hexenoyl-[ACP] + H2O [RHEA:41828]
  3-oxodecanoyl-[ACP] + NADPH + H(+) = (3R)-hydroxydecanoyl-[ACP] + NADP(+) [RHEA:41856]
  (3R)-hydroxybutanoyl-[ACP] = (2E)-butenoyl-[ACP] + H2O [RHEA:41808]
  (3R)-hydroxydodecanoyl-[ACP] = (2E)-dodecenoyl-[ACP] + H2O [RHEA:41876]
  (2E)-butenoyl-[ACP] + NADPH + H(+) = butanoyl-[ACP] + NADP(+) [RHEA:41812]
  3-oxobutanoyl-[ACP] + NADPH + H(+) = (3R)-hydroxybutanoyl-[ACP] + NADP(+) [RHEA:41804]
  (3R)-hydroxyoctanoyl-[ACP] = (2E)-octenoyl-[ACP] + H2O [RHEA:41844]
  tetradecanoyl-[ACP] + H2O = tetradecanoate + holo-[ACP] + H(+) [RHEA:30123]
  holo-[ACP] + acetyl-CoA = acetyl-[ACP] + CoA [RHEA:41788]
  3-oxododecanoyl-[ACP] + NADPH + H(+) = (3R)-hydroxydodecanoyl-[ACP] + NADP(+) [RHEA:41872]
  acetyl-[ACP] + malonyl-[ACP] + H(+) = 3-oxobutanoyl-[ACP] + holo-[ACP] + CO2 [RHEA:41800]
  3-oxotetradecanoyl-[ACP] + NADPH + H(+) = (3R)-hydroxytetradecanoyl-[ACP] + NADP(+) [RHEA:41888]
  (2E)-hexenoyl-[ACP] + NADPH + H(+) = hexanoyl-[ACP] + NADP(+) [RHEA:41832]
  (2E)-hexadecenoyl-[ACP] + NADPH + H(+) = hexadecanoyl-[ACP] + NADP(+) [RHEA:41912]
  3-oxooctadecanoyl-[ACP] + NADPH + H(+) = (3R)-hydroxyoctadecanoyl-[ACP] + NADP(+) [RHEA:41920]
  (2E)-octenoyl-[ACP] + NADPH + H(+) = octanoyl-[ACP] + NADP(+) [RHEA:41848]
  (3R)-hydroxyoctadecanoyl-[ACP] = (2E)-octadecenoyl-[ACP] + H2O [RHEA:41924]
  (2E)-octadecenoyl-[ACP] + NADPH + H(+) = octadecanoyl-[ACP] + NADP(+) [RHEA:41928]
  (2E)-decenoyl-[ACP] + NADPH + H(+) = decanoyl-[ACP] + NADP(+) [RHEA:41864]
  (2E)-dodecenoyl-[ACP] + NADPH + H(+) = dodecanoyl-[ACP] + NADP(+) [RHEA:41880]
  (2E)-tetradecenoyl-[ACP] + NADPH + H(+) = tetradecanoyl-[ACP] + NADP(+) [RHEA:41896]
  hexadecanoyl-[ACP] + H2O = hexadecanoate + holo-[ACP] + H(+) [RHEA:41932]
Member: very-long-chain (3R)-3-hydroxyacyl-CoA dehydratase (EC 4.2.1.134). Genes: LSTR_LSTR007323 (A0A482WUB1), LSTR_LSTR002886 (A0A482XT13)
  a very-long-chain (3R)-3-hydroxyacyl-CoA = a very-long-chain (2E)-enoyl-CoA + H2O [RHEA:45812]
Other members. Genes: LSTR_LSTR014284 (A0A482WUD8)
